RNA processing > pre-mRNA splicing > spliceosome-associated non-snRNP MOS4-associated complex (MAC) > core components > component CDC5/MAC1
Vaccinium macrocarpon, MapMan bin assignment (PLAZA 5.0)

Identifier: 16.2.5.1.2
Parent bin: RNA processing > pre-mRNA splicing > spliceosome-associated non-snRNP MOS4-associated complex (MAC) > core components

Genes assigned to this bin (1):
- vmacro19999
